Organism: Candidatus Trichorickettsia mobilis, genome GCF_963422225.1 (Alphaproteobacteria); 1 of 27 orthologous groups of one pathway present.

- GspO, Type II secretion system/type IV prepilin peptidase GspO/PulO/PilD (COG1989): R2I74_RS02170 (WP_316353519.1, 243 aa)
Not found in this genome: EpsS (COG6003), FimT (COG4970), GspC (COG3031), GspD (COG1450), GspE (COG2804), GspF (COG1459), GspL (COG4972), GspM (COG3166), GspN (COG6001), GspO (COG2165), GspS (COG6002), ComE (COG4796), PulJ (COG4795), PilO (COG3167), FimV (COG3170), PilA (COG4969), PilE (COG4968), PilF (COG3063), PilJ (COG6004), PilT (COG2805), PilV (COG4967), PilW (COG4966), PilX (COG4726), PilY1 (COG3419), PilX2 (COG6006), PilY2 (COG6005)

Pathway or system: Type II secretion/Type IV pili.
